# Nutrient uptake > sulfur assimilation > sulfate assimilation > (phospho)adenosine phosphosulfate reductase (APR)

Organism: Zea mays
Source: MapMan bin assignment (PLAZA 5.0)

Genes assigned to this bin (2):
- LOC606419 (adenosine 5'-phosphosulfate reductase-like 1)
- LOC103647705 (uncharacterized LOC103647705)

Identifier: 25.2.1.3
Parent bin: Nutrient uptake > sulfur assimilation > sulfate assimilation
